One subsystem of EMBL GEMs Nocardia cummidelens NBRC 100378, a genome-scale metabolic model of Nocardia cummidelens NBRC 100378: 3 reactions and 3 genes.
The model file names no subsystems; reactions are grouped by the subsystem or pathway that their identifiers have in BiGG, VMH, KEGG or MetaCyc, so a group may be only a fragment of its pathway.

reaction | equation | compartment | EC | gene rule | PMID
Glycerate kinase | ATP + (R)-Glycerate -> 3-Phospho-D-glycerate + ADP + H+ | cytosol | 2.7.1.31 | WP_063003805.1 or WP_063005215.1 | -
Glycolate dehydrogenase (NAD) | Glyoxylate + H+ + NADH -> Glycolate + NAD+ | cytosol | 1.1.1.79 | WP_063004777.1 | -
OXACOAL | ATP + CoA + Oxalate -> AMP + Oxalyl-CoA + Diphosphate | cytosol | 6.2.1.8 | - | -

Subsystem: Glyoxylate Metabolism